Cobalamin transport and metabolism - Thermus parvatiensis
KEGG pathway tpar04980
Organism: Thermus parvatiensis (Prokaryotes > Bacteria > Deinococcota > Thermus)
Projected from a reference pathway through KEGG orthologs, so not all of it need apply to this organism.
Class: Organismal Systems > Digestive system

[Interactions and regulation (reference wiring, genes placed by orthology)]
- AV541_01155 [MMAB] activates Cob(II)alamin by binding.

[Genes]
- AV541_01155: cob(I)yrinic acid a c-diamide adenosyltransferase [K00798; EC 2.5.1.17]
- AV541_07555: methionine synthase [K00548; EC 2.1.1.13]
